geranyl diphosphate biosynthesis

Organism: Zea mays Ki3
Source: MaizeGDB_E2P2_Ki3 E2P2 pathway table (computationally predicted pathway/genome database)

Identifier: PWY-5122
Synonyms: GPP biosynthesis
Pathway class: All-trans Polyprenyl Diphosphate Biosynthesis
Linked pathways: 3-methylbut-3-en-1-yl diphosphate -> methylerythritol phosphate pathway I
Evidence in the reference record: experimental

Summary (from the reference record of this pathway):
General Information: geranyl diphosphate (geranyl pyrophosphate, GPP) is the universal precursor of several classes of compounds, including the monoterpenes, a diverse group of compounds crucial for numerous biological roles. In plants monoterpenes are involved in defence against herbivores and pathogens, allelopathic interactions and pollination. Monoterpenes are also amongst the most important constituents of flavorings and fragrances for human consumption and can serve as therapeutic agents in human medicine (for review see [PMID 11069698]). GPP is produced by geranyl pyrophosphate synthases which catalyze the condensation of 3-methylbut-3-en-1-yl diphosphate (isopentenyl pyrophosphate, IPP) with prenyl diphosphate (dimethylallyl pyrophosphate, DMAPP) following a head-to-tail mechanism. In plants GPP is synthesized in plastids; IPP and DMAPP originate from the methylerythritol phosphate pathway I.

Reactions in order:
1. prenyl diphosphate + 3-methylbut-3-en-1-yl diphosphate => geranyl diphosphate + diphosphate (EC 2.5.1.1; GPPSYN-RXN)
   enzyme: dimethylallyltranstransferase, encoded by Zm00029ab111050, Zm00029ab341000

Genes (2): Zm00029ab111050, Zm00029ab341000
